One subsystem of Path2Models BMID000000140914, a genome-scale metabolic model of Xanthomonas albilineans (strain GPE PC73 / CFBP 7063): 16 reactions and 32 genes.
The model assigns no subsystems; reactions are grouped by the KEGG pathway of their KEGG reaction, so a group may be only a fragment of its pathway. Arrows are two-way because the pipeline did not curate directions.

1. (S)-3-Hydroxybutanoyl-CoA hydro-lyase, EC 4.2.1.-, 4.2.1.116, 4.2.1.17, 4.2.1.55
   H2O + crotonoyl-CoA(4-) ⇌ (S)-3-hydroxybutanoyl-CoA(4-)  (intracellular)
   Genes: XALc_2548 or XALc_1985 or MetaCyc_GJN1_911_MONOMER or MetaCyc_GJN1_1059_MONOMER or MetaCyc_GJN1_1062_MONOMER

2. (S)-3-Hydroxybutanoyl-CoA:NADP+ oxidoreductase, EC 1.1.1.157, 1.1.1.35
   H(+) + acetoacetyl-CoA(4-) + NADPH ⇌ (S)-3-hydroxybutanoyl-CoA(4-) + NADP(+)  (intracellular)
   Genes: XALc_1594 or XALc_2548

3. 4-hydroxybenzoate,NADPH:oxygen oxidoreductase (3-hydroxylating), EC 1.14.13.2, 1.14.13.33
   H2O + 3,4-dihydroxybenzoate + NADP(+) ⇌ H(+) + 4-hydroxybenzoate + dioxygen + NADPH  (intracellular)
   Genes: XALc_3038 or MetaCyc_GJN1_3030_MONOMER

4. 4-hydroxybenzoate,NADH:oxygen oxidoreductase (3-hydroxylating), EC 1.14.13.33
   H2O + 3,4-dihydroxybenzoate + NAD(+) ⇌ H(+) + NADH(2-) + 4-hydroxybenzoate + dioxygen  (intracellular)
   Genes: XALc_3038

5. benzene,NADH:oxygene 1,2-oxidoreductase, EC 1.14.12.3
   H(+) + NADH(2-) + benzene + dioxygen ⇌ cis-1,2-dihydrobenzene-1,2-diol + NAD(+)  (intracellular)
   Genes: XALc_1025

6. acetaldehyde:NAD+ oxidoreductase (CoA-acetylating), EC 1.2.1.10
   H(+) + NADH(2-) + acetyl-CoA(4-) ⇌ CoA + acetaldehyde + NAD(+)  (intracellular)
   Genes: MetaCyc_GJN1_95_MONOMER or MetaCyc_GJN1_1220_MONOMER or MetaCyc_GJN1_1954_MONOMER or MetaCyc_GJN1_2098_MONOMER or MetaCyc_GJN1_3032_MONOMER

7. 2-Hydroxymuconate semialdehyde:NAD+ 6-oxidoreductase, EC 1.2.1.-, 1.2.1.32, 1.2.1.85
   2-Hydroxymuconate semialdehyde + H2O + NAD(+) ⇌ H(+) + NADH(2-) + (3E)-2-oxohex-3-enedioate  (intracellular)
   Genes: MetaCyc_GJN1_2098_MONOMER

8. 4-Oxalocrotonate carboxy-lyase, EC 4.1.1.77
   H(+) + (3E)-2-oxohex-3-enedioate ⇌ CO(2) + 2-Hydroxy-2,4-pentadienoate  (intracellular)

9. 4-Carboxymuconolactone carboxy-lyase, EC 4.1.1.44
   H(+) + 2-(carboxylatomethyl)-5-oxo-2,5-dihydro-2-furoate(2-) ⇌ CO(2) + 5-oxo-4,5-dihydro-2-furylacetate  (intracellular)
   Genes: XALc_3026 or MetaCyc_GJN1_577_MONOMER or MetaCyc_GJN1_3018_MONOMER

10. 4-carboxymethylbut-3-en-4-olide enol-lactonohydrolase, EC 3.1.1.24
   H2O + 5-oxo-4,5-dihydro-2-furylacetate ⇌ H(+) + 3-oxoadipate  (intracellular)
   Genes: XALc_3027 or MetaCyc_GJN1_3019_MONOMER

11. Succinyl-CoA:3-oxoadipate CoA-transferase, EC 2.8.3.6
   3-oxoadipate + succinyl-CoA(5-) ⇌ 3-oxoadipyl-CoA(5-) + succinate(2-)  (intracellular)
   Genes: XALc_3032 or XALc_3033

12. Succinyl-CoA:acetyl-CoA C-acyltransferase, EC 2.3.1.-, 2.3.1.16, 2.3.1.174
   CoA + 3-oxoadipyl-CoA(5-) ⇌ acetyl-CoA(4-) + succinyl-CoA(5-)  (intracellular)
   Genes: XALc_3031 or XALc_1595

13. Acetyl-CoA:acetyl-CoA C-acetyltransferase, EC 2.3.1.16, 2.3.1.9
   CoA + acetoacetyl-CoA(4-) ⇌ 2 acetyl-CoA(4-)  (intracellular)
   Genes: XALc_2525 or XALc_3086

14. Protocatechuate:oxygen 3,4-oxidoreductase (decyclizing), EC 1.13.11.3
   2 H(+) + 3-carboxy-cis,cis-muconate(3-) ⇌ 3,4-dihydroxybenzoate + dioxygen  (intracellular)
   Genes: XALc_3029 or XALc_3030 or MetaCyc_GJN1_3021_MONOMER or MetaCyc_GJN1_3022_MONOMER

15. 2-Carboxy-2,5-dihydro-5-oxofuran-2-acetate lyase (decyclizing), EC 5.5.1.2
   H(+) + 3-carboxy-cis,cis-muconate(3-) ⇌ 2-(carboxylatomethyl)-5-oxo-2,5-dihydro-2-furoate(2-)  (intracellular)
   Genes: XALc_3028 or MetaCyc_GJN1_3020_MONOMER

16. benzoate:CoA ligase (AMP-forming), EC 6.2.1.25
   diphosphate(3-) + AMP + benzoyl-CoA ⇌ CoA + benzoate + ATP  (intracellular)
   Genes: MetaCyc_GJN1_1523_MONOMER

Genes: XALc_2548, XALc_1985, MetaCyc_GJN1_911_MONOMER, MetaCyc_GJN1_1059_MONOMER, MetaCyc_GJN1_1062_MONOMER, XALc_2525, XALc_3086, XALc_1025, XALc_3038, MetaCyc_GJN1_3030_MONOMER, XALc_3029, XALc_3030, MetaCyc_GJN1_3021_MONOMER, MetaCyc_GJN1_3022_MONOMER, XALc_3028, MetaCyc_GJN1_3020_MONOMER, XALc_3026, MetaCyc_GJN1_577_MONOMER, MetaCyc_GJN1_3018_MONOMER, XALc_3031, XALc_1595, XALc_3027, MetaCyc_GJN1_3019_MONOMER, XALc_3032, XALc_3033, XALc_1594, MetaCyc_GJN1_1523_MONOMER, MetaCyc_GJN1_95_MONOMER, MetaCyc_GJN1_1220_MONOMER, MetaCyc_GJN1_1954_MONOMER, MetaCyc_GJN1_2098_MONOMER, MetaCyc_GJN1_3032_MONOMER

Subsystem: Benzoate degradation